spermine and spermidine degradation III

Organism: Phyllostachys edulis
Source: MosobambooCyc enzyme list, placed on PMN pathways by enzyme name (computationally predicted pathway/genome database)

Reactions in order:
1. spermine + dioxygen + H2O => spermidine + 3-aminopropanal + hydrogen peroxide (EC 1.5.3.17, 1.5.3.16; RXN-9015)
   enzyme: spermine oxidase, encoded by PH02Gene05431, PH02Gene05065, PH02Gene00982, PH02Gene06496, PH02Gene26878, PH02Gene32423, PH02Gene45795, PH02Gene12599, PH02Gene01834, PH02Gene01848, PH02Gene22561, PH02Gene31899, PH02Gene35099, PH02Gene20603, PH02Gene20604, PH02Gene26712, PH02Gene47611, PH02Gene50222, PH02Gene00353, PH02Gene00354, PH02Gene21981, PH02Gene50708, PH02Gene16969
2. spermidine + dioxygen + H2O => putrescine + 3-aminopropanal + hydrogen peroxide (EC 1.5.3.17; RXN-12089)
   enzyme: spermidine oxidase, encoded by PH02Gene05431, PH02Gene05065, PH02Gene00982, PH02Gene06496, PH02Gene26878, PH02Gene32423, PH02Gene45795, PH02Gene12599, PH02Gene01834, PH02Gene01848, PH02Gene22561, PH02Gene31899, PH02Gene35099, PH02Gene20603, PH02Gene20604, PH02Gene26712, PH02Gene47611, PH02Gene50222, PH02Gene00353, PH02Gene00354, PH02Gene21981, PH02Gene50708, PH02Gene16969

Genes (23): PH02Gene05431, PH02Gene05065, PH02Gene00982, PH02Gene06496, PH02Gene26878, PH02Gene32423, PH02Gene45795, PH02Gene12599, PH02Gene01834, PH02Gene01848, PH02Gene22561, PH02Gene31899, PH02Gene35099, PH02Gene20603, PH02Gene20604, PH02Gene26712, PH02Gene47611, PH02Gene50222, PH02Gene00353, PH02Gene00354, PH02Gene21981, PH02Gene50708, PH02Gene16969

Identifier: PWY-6441
Synonyms: polyamine degradation III
Pathway class: Spermine and Spermidine Degradation
Evidence in the reference record: computational

Summary (from the reference record of this pathway):
General Background Polyamines are widespread in both prokaryotes and eukaryotes, with spermine, spermidine, and putrescine being the most abundant ones. Polyamines play important roles in cell growth and differentiation, in responses to abiotic stress such as potassium deficiency, osmotic shock, drought and salt stress, and in plant-pathogen interactions. In plants, polyamines can be degraded via two routes, the so-called terminal catabolic pathway and the back-conversion pathway. In both cases, H2O2 was produced as a by-product. In the terminal catabolic pathway, plant apoplastic polyamine oxidases (PAOs) oxidize spermine and spermidine to 1,3-diaminopropane, H2O2 and the corresponding aminoaldehydes. These compounds cannot be converted directly to other polyamines. Therefore, this route is referred to as the terminal catabolic pathway [PMID 16406305]. In the back-conversion pathway, polyamines are interconverted. The peroxisome-localized PAOs oxidize spermine to spermidine, and consequently oxidize spermidine to putrescine [PMID 18583528]. Putrescine can be further degraded by putrescine oxidase (see putrescine degradation IV). About This Pathway In the back-conversion pathway, unlike in mammals where acetyl-derivatives of spermine and spemidine are the best substrates of PAOs, the plant PAOs characterized so far act much better on spermine and/or spermidine than their acetyl-derivatives [PMID 18583528, 18703589, 16778015].
